(R)-pantothenate biosynthesis in Aequorivita aquimaris

Class: Cofactor biosynthesis. Proteins placed by automatic annotation (unreviewed entries).

Sub-pathway: (R)-pantoate from 3-methyl-2-oxobutanoate
Step 1 of 2: 3-methyl-2-oxobutanoate hydroxymethyltransferase (EC 2.1.2.11). Genes: panB (LS48_00665, A0A137RLI5)
  (6R)-5,10-methylene-5,6,7,8-tetrahydrofolate + 3-methyl-2-oxobutanoate + H2O = 2-dehydropantoate + (6S)-5,6,7,8-tetrahydrofolate [RHEA:11824]

Sub-pathway: beta-alanine from L-aspartate
Step 1 of 1: aspartate 1-decarboxylase (EC 4.1.1.11). Genes: panD (LS48_12890, A0A137RFA5)
  L-aspartate + H(+) = beta-alanine + CO2 [RHEA:19497]

Sub-pathway: (R)-pantothenate from (R)-pantoate and beta-alanine
Step 1 of 1: pantoate--beta-alanine ligase (AMP-forming) (EC 6.3.2.1). Genes: panC (LS48_12895, A0A137RF94)
  (R)-pantoate + beta-alanine + ATP = (R)-pantothenate + AMP + diphosphate + H(+) [RHEA:10912]
